Organism: Chinchilla lanigera
Source: Rat Genome Database Pathway Ontology annotations
Evidence codes: ISO sequence orthology

Genes annotated directly (167):
- Hdac9: ISO PMID:21151613
- Kmt5b: ISO PMID:23200123
- Kdm1b: ISO PMID:23200123
- Pcgf2: ISO PMID:23473600
- Phf2: ISO PMID:23200123
- Pagr1: ISO PMID:22663077
- Kdm8 (lysine demethylase 8 (putative)): ISO PMID:23200123
- Kdm4b: ISO PMID:23200123
- Usp12: ISO PMID:24647359
- Bap1 (BRCA1 associated deubiquitinase 1): ISO PMID:24647359
- L3mbtl1 (L3MBTL histone methyl-lysine binding protein 1): ISO PMID:23642229
- Hdac4 (histone deacetylase 4): ISO PMID:21151613
- Ash2l: ISO PMID:22663077
- Kdm2b: ISO PMID:23200123
- Smarca2: ISO PMID:24686119
- Trim24: ISO PMID:23642229
- Ehmt2: ISO PMID:23200123
- Smyd3: ISO PMID:23200123
- Hdac3: ISO PMID:21151613
- Crebbp: ISO PMID:21151613
- Prdm2: ISO PMID:23200123
- Brdt: ISO PMID:24686119
- Brd7: ISO PMID:24686119
- Hdac7: ISO PMID:21151613
- Chaf1a: ISO PMID:23288364
- Lbr: ISO PMID:24035451
- Brd2: ISO PMID:24686119
- Kat2a: ISO PMID:21151613
- Pcgf1: ISO PMID:23473600
- Ssrp1 (structure specific recognition protein 1): ISO PMID:23288364
- Orc1: ISO PMID:23642229
- Bptf: ISO PMID:23642229
- Ezh2: ISO PMID:23200123
- Sirt2 (sirtuin 2): ISO PMID:21151613
- Kdm7a: ISO PMID:23200123
- Aplf: ISO PMID:23288364
- Ring1: ISO PMID:23473600
- Phc3: ISO PMID:23473600
- Hjurp: ISO PMID:23288364
- Mdc1: ISO PMID:23642229
- Kdm4c: ISO PMID:23200123
- Ncoa6: ISO PMID:22663077
- Asf1b: ISO PMID:23288364
- Daxx: ISO PMID:23288364
- Usp22: ISO PMID:24647359
- Hdac2 (histone deacetylase 2): ISO PMID:21151613
- Kdm5c: ISO PMID:23200123
- Cxxc1 (CXXC finger protein 1): ISO PMID:22663077
- Prmt2: ISO PMID:24583552
- Cbx8: ISO PMID:23473600
- Supt16h (SPT16 homolog, facilitates chromatin remodeling subunit): ISO PMID:23288364
- Mcph1: ISO PMID:23642229
- Kmt2e: ISO PMID:23200123
- Prmt7: ISO PMID:24583552
- LOC102009660: ISO PMID:23288364
- Kdm6a: ISO PMID:22663077
- Mysm1: ISO PMID:24647359
- Chd1: ISO PMID:23642229
- Uhrf1: ISO PMID:23642229
- Nasp: ISO PMID:23288364
- Phf8: ISO PMID:23200123
- Ehmt1: ISO PMID:23200123
- Nsd3: ISO PMID:23200123
- Kmt5a: ISO PMID:23200123
- Taf1: ISO PMID:23642229
- Dot1l: ISO PMID:23200123
- Phf1: ISO PMID:23642229
- Kdm4d (lysine demethylase 4D): ISO PMID:23200123
- Nsd1: ISO PMID:23200123
- Kdm5a: ISO PMID:23200123
- Kat6a: ISO PMID:21151613
- Spin1: ISO PMID:24035451
- LOC102021365: ISO PMID:24696452
- Suv39h1: ISO PMID:23200123
- Hcfc1: ISO PMID:22663077
- Tp53bp1: ISO PMID:23642229
- Usp3: ISO PMID:24647359
- Pcgf5: ISO PMID:23473600
- Setd7: ISO PMID:23200123
- Prmt5: ISO PMID:24583552
- Pcgf3: ISO PMID:23473600
- Asf1a: ISO PMID:23288364
- Phc2: ISO PMID:23473600
- Setdb1: ISO PMID:23200123
- Hdac8: ISO PMID:21151613
- Rag2: ISO PMID:23642229
- Ep300: ISO PMID:21151613
- Trim33: ISO PMID:23642229
- Kdm5b: ISO PMID:23200123
- Tdrd3: ISO PMID:23211769
- Kdm2a: ISO PMID:23200123
- Sirt6: ISO PMID:21151613
- LOC102017503: ISO PMID:24696452
- Kat5: ISO PMID:21151613
- Setd2: ISO PMID:23200123
- Smarca4 (SWI/SNF related BAF chromatin remodeling complex subunit ATPase 4): ISO PMID:24686119
- Sirt5: ISO PMID:21151613
- Kdm3a: ISO PMID:23200123
- Hdac5: ISO PMID:21151613
- Phc1: ISO PMID:23473600
- Kdm3b (lysine demethylase 3B): ISO PMID:23200123
- Brf1: ISO PMID:23642229
- Hdac6 (histone deacetylase 6): ISO PMID:21151613
- Hdac10: ISO PMID:21151613
- Kmt5c: ISO PMID:23200123
- Brd4: ISO PMID:24686119
- Setd1a: ISO PMID:22663077
- Brd3: ISO PMID:24686119
- Usp44: ISO PMID:24647359
- Suv39h2: ISO PMID:23200123
- Paxip1: ISO PMID:22663077
- Jmjd1c: ISO PMID:23200123
- Pbrm1: ISO PMID:24686119
- Usp16 (ubiquitin specific peptidase 16): ISO PMID:24647359
- Kdm1a: ISO PMID:23200123
- Kmt2b: ISO PMID:22663077
- Phf19: ISO PMID:23642229
- Hat1 (histone acetyltransferase 1): ISO PMID:21151613
- Kdm4a: ISO PMID:23200123
- Kmt2c: ISO PMID:22663077
- Prdm16: ISO PMID:23200123
- Chaf1b: ISO PMID:23288364
- Rnf2: ISO PMID:23473600
- Dpf3: ISO PMID:23642229
- Nap1l1: ISO PMID:23288364
- Ash1l: ISO PMID:23200123
- Ywhaz: ISO PMID:23642229
- Kat7: ISO PMID:21151613
- Ing2: ISO PMID:23642229
- Brd1: ISO PMID:24686119
- Sirt7: ISO PMID:21151613
- Usp21: ISO PMID:24647359
- Cbx5: ISO PMID:23642229
- Sirt3: ISO PMID:21151613
- Carm1: ISO PMID:24583552
- Prmt1: ISO PMID:24583552
- LOC102008188: ISO PMID:24696452
- Prdm8: ISO PMID:23200123
- Smyd1: ISO PMID:23200123
- Dpy30: ISO PMID:22663077
- Prmt6: ISO PMID:24583552
- Aebp2: ISO PMID:24148750
- LOC102025775: ISO PMID:24614311
- Kmt2a: ISO PMID:22663077
- Wdr5: ISO PMID:22663077
- Bmi1: ISO PMID:23473600
- Hdac1: ISO PMID:21151613
- Kat2b: ISO PMID:21151613
- Men1: ISO PMID:22663077
- Cbx6: ISO PMID:23473600
- Sirt1: ISO PMID:21151613
- Rbbp5: ISO PMID:22663077
- Kmt2d: ISO PMID:22663077
- H3f3b: ISO PMID:24614311
- H3f3a: ISO PMID:24614311
- Kdm6b: ISO PMID:23200123
- Brcc3: ISO PMID:24647359
- Cbx4: ISO PMID:23473600
- Setd1b: ISO PMID:22663077
- Cbx2: ISO PMID:23473600
- Sgf29: ISO PMID:23642229
- Smyd2 (SET and MYND domain containing 2): ISO PMID:23200123
- Sirt4: ISO PMID:21151613
- Wdr82: ISO PMID:22663077
- Pcgf6 (polycomb group ring finger 6): ISO PMID:23473600
- Cbx7: ISO PMID:23473600
- Hdac11: ISO PMID:21151613

Pathway: histone modification pathway
The tails of histone proteins are subject to a wide array of modifications of which methylation and acetylation have been more thoroughly documented. The modified residues are recognized by particular proteins or readers, in turn acting upon their targets. The modifications are rendered reversible by the enzymes that carry out the reaction in the opposite direction, also referred to as erasers.
Identifier: PW:0001338
Parent terms: is a chromatin modification pathway; part of S-adenosylmethionine homeostasis pathway
